Inorganic Ion Transport and Metabolism in Mycoplasma pulmonis UAB CTIP
Subsystem of EMBL GEMs Mycoplasma pulmonis UAB CTIP, a genome-scale metabolic model of Mycoplasma pulmonis UAB CTIP. It holds 9 reactions and 1 gene.
The model file names no subsystems; reactions are grouped by the subsystem or pathway that their identifiers have in BiGG, VMH, KEGG or MetaCyc, so a group may be only a fragment of its pathway.

reaction | equation | compartment | EC | gene rule | PMID
Fe-enterobactin transport via ABC system (periplasm) | ATP [cytosol] + H2O [cytosol] + Fe-enterobactin [periplasm] => ADP [cytosol] + Fe-enterobactin [cytosol] + H+ [cytosol] + Phosphate [cytosol] | several | 3.6.3.34 | - | -
Fe-enterobactin reduction (Fe(III)-unloading) | Flavin adenine dinucleotide reduced + 2 Fe-enterobactin => 2 Enterochelin + Flavin adenine dinucleotide oxidized + 2 Fe2+ + 2 H+ | cytosol | - | - | -
Enterochelin transport (secretion periplasm) | Enterochelin [periplasm] + H+ [periplasm] => H+ [cytosol] + Enterochelin [extracellular space] | several | - | - | -
Potassium transport in via proton symport (periplasm) | H+ [periplasm] + Potassium [periplasm] => H+ [cytosol] + Potassium [cytosol] | several | - | WP_041364092.1 | -
Ammonia reversible transport (periplasm) | Ammonium [periplasm] <=> Ammonium [cytosol] | several | - | none (spontaneous) | -
Nitrite transport in via proton symport, reversible (periplasm) | H+ [periplasm] + Nitrite [periplasm] <=> H+ [cytosol] + Nitrite [cytosol] | several | - | - | -
Salmochelin S4 Fe III transport via ABC system periplasm | ATP [cytosol] + H2O [cytosol] + Salmochelin-S4-Fe-III [periplasm] => ADP [cytosol] + H+ [cytosol] + Phosphate [cytosol] + Salmochelin-S4-Fe-III [cytosol] | several | - | - | -
Salmochelin S4 Fe III reduction Fe III unloading | Flavin adenine dinucleotide reduced + 2 Salmochelin-S4-Fe-III => Flavin adenine dinucleotide oxidized + 2 Fe2+ + 2 H+ + 2 Salmochelin-S4 | cytosol | - | - | -
Salmochelin S4 transport secretion periplasm | H+ [periplasm] + Salmochelin-S4 [periplasm] => H+ [cytosol] + Salmochelin-S4 [extracellular space] | several | - | - | -